# Nitrogen metabolism - Vibrio gazogenes
KEGG pathway vga00910
Organism: Vibrio gazogenes (Prokaryotes > Bacteria > other Gammaproteobacteria > Vibrio)
The steps and any description are KEGG's general ones. This genome's genes are matched to them by orthology.
Class: Metabolism > Energy metabolism

Reactions
Carbamoyl phosphate => Carbamate. ATP + Carbamate <=> ADP + Carbamoyl phosphate (R01395, EC 2.7.2.2). Catalysed by carbamate kinase: BSQ33_19075.
Ammonia => L-Glutamine. ATP + L-Glutamate + Ammonia <=> ADP + Orthophosphate + L-Glutamine (R00253, EC 6.3.1.2). Catalysed by glutamine synthetase: BSQ33_07685.
L-Glutamate <=> Ammonia. L-Glutamate + NAD+ + H2O <=> 2-Oxoglutarate + Ammonia + NADH + H+ (R00243, EC 1.4.1.2, 1.4.1.3). Catalysed by glutamate dehydrogenase (NAD(P)+): BSQ33_00405; glutamate dehydrogenase: BSQ33_00775.
L-Glutamate <=> Ammonia. L-Glutamate + NADP+ + H2O <=> 2-Oxoglutarate + Ammonia + NADPH + H+ (R00248, EC 1.4.1.13, 1.4.1.3). Catalysed by glutamate dehydrogenase (NAD(P)+): BSQ33_00405; glutamate synthase (NADPH) large chain: BSQ33_05185, BSQ33_05195; glutamate synthase (NADPH) small chain: gltD (BSQ33_05190), BSQ33_05200.
L-Glutamine => L-Glutamate. 2 L-Glutamate + NADP+ <=> L-Glutamine + 2-Oxoglutarate + NADPH + H+ (R00114, EC 1.4.1.13). Catalysed by glutamate synthase (NADPH) large chain: BSQ33_05185, BSQ33_05195; glutamate synthase (NADPH) small chain: gltD, BSQ33_05200.
CO2 => HCO3-. HCO3- + H+ <=> CO2 + H2O (R10092, EC 4.2.1.1). Catalysed by carbonic anhydrase: BSQ33_11595; carbonic anhydrase: BSQ33_20625.
Hydroxylamine => Ammonia. Ammonia + NAD+ + H2O <=> Hydroxylamine + NADH + H+ (R00143, EC 1.7.99.1). Catalysed by hydroxylamine reductase: BSQ33_16030.
